AGORA2 Vibrio mimicus VM603: Tyrosine metabolism
Organism: Vibrio mimicus VM603
18 reactions and 44 genes.

1. 3, 4-Dihydroxyphenylethyleneglycol:NAD+ Oxidoreductase, EC 1.1.1.1
   3,4-Dihydroxymandelaldehyde + proton + Nicotinamide adenine dinucleotide - reduced ⇌ 3,4-Dihydroxyphenylethyleneglycol + Nicotinamide adenine dinucleotide  (cytosol)
   Genes: WP_000486150.1 or WP_001103455.1 or VMB_RS10255
   Rhea 31150; KEGG R04880; MetaNetX MNXR94833

2. 3,4-dihydroxyphenylacetate 2,3-dioxygenase, EC 1.13.11.15
   (3,4-dihydroxyphenyl)acetate + O2 → 5-Carboxymethyl-2-hydroxymuconate semialdehyde + proton  (cytosol)
   Genes: (WP_000517008.1 or VMB_RS05185) or (VMB_RS05185 or WP_000517008.1)
   MetaNetX MNXR56777

3. 4 carboxy 2 hydroxymuconate 6 semialdehyde dehydrogenase, EC 1.1.1.312
   5-Carboxymethyl-2-hydroxymuconate semialdehyde + Water + Nicotinamide adenine dinucleotide → 5-Carboxymethyl-2-hydroxymuconate + 2 proton + Nicotinamide adenine dinucleotide - reduced  (cytosol)
   Genes: WP_000193729.1 or VMB_RS05170
   MetaNetX MNXR56603

4. 5 carboxymethyl 2 hydroxymuconate delta isomerase, EC 5.3.3.10
   5-Carboxymethyl-2-hydroxymuconate ⇌ 5-Carboxy-2-oxohept-3-enedioate  (cytosol)
   Genes: VMB_RS05175 or VMB_RS09175
   MetaNetX MNXR81415

5. 5 carboxy 2 oxohept 3 enedioate decarboxylation, EC 4.1.1.68
   5-Carboxy-2-oxohept-3-enedioate + proton → 2-Hydroxyhepta-2-4-dienedioate + Carbon dioxide  (cytosol)
   Genes: VMB_RS05160 or VMB_RS0119785 or VMB_RS05165
   MetaNetX MNXR85217

6. 2-hydroxyhepta-2,4-diene-1,7-dioate isomerase, EC 4.1.1.68
   2-Hydroxyhepta-2-4-dienedioate ⇌ 2-Oxohept-3-ene-1,7-dioate  (cytosol)
   Genes: VMB_RS05160 or WP_000817047.1 or VMB_RS05165
   MetaNetX MNXR85184

7. 2-oxo-hept-3-ene-1,7-dioate hydratase, EC 4.2.1.-
   2-Oxohept-3-ene-1,7-dioate + Water → 2,4-Dihydroxyhept-2-enedioate  (cytosol)
   Genes: WP_000956201.1 or VMB_RS05150
   MetaNetX MNXR83522

8. 2,4-dihydroxyhept-2-ene-1,7-dioic acid aldolase, EC 4.1.2.52
   2,4-Dihydroxyhept-2-enedioate → Pyruvate + Succinic semialdehyde  (cytosol)
   Genes: WP_005510525.1
   MetaNetX MNXR59271

9. Arogenate dehydrogenase (NAD+), EC 1.3.1.43
   L-Arogenate + Nicotinamide adenine dinucleotide ⇌ Carbon dioxide + Nicotinamide adenine dinucleotide - reduced + L-tyrosine  (cytosol)
   Genes: 671074.4.1013_10_23.peg
   MetaNetX MNXR7251

10. 2-iminoacetate synthase
   S-Adenosyl-L-methionine + Nicotinamide adenine dinucleotide phosphate - reduced + L-tyrosine ⇌ 5-Deoxyadenosine + proton + Iminoglycine + L-methionine + Nicotinamide adenine dinucleotide phosphate + p-Cresol  (cytosol)
   Genes: 671074.4.2834.peg

11. L tyrosine phenol lyase deaminating pyruvate forming, EC 4.1.99.19
   Water + L-tyrosine → Ammonium + Phenol + Pyruvate  (cytosol)
   Genes: WP_000760490.1
   MetaNetX MNXR93683

12. Tyrosine Transaminase, EC 2.6.1.1, 2.6.1.5, 2.6.1.57, 2.6.1.9
   2-Oxoglutarate + L-tyrosine ⇌ 3-(4-hydroxyphenyl)pyruvate + L-glutamate  (cytosol)
   Genes: 671074.4.1102_21.peg or 671074.4.2610_20.peg or 671074.4.3102_21.peg or 671074.4.3867_21.peg or 671074.4.801_21.peg
   KEGG R00734; MetaNetX MNXR105000

13. 4-Hydroxyphenylpyruvate:Oxygen Oxidoreductase, EC 1.13.11.27
   3-(4-hydroxyphenyl)pyruvate + O2 → Carbon dioxide + homogentisate  (cytosol)
   Genes: (WP_000969345.1 or VMB_RS00540) or (VMB_RS00540 or WP_000969345.1)
   Rhea 16192; KEGG R02521; MetaNetX MNXR94843

14. Homogentisate:Oxygen 1, 2-Oxidoreductase (Decyclizing), EC 1.13.11.5
   homogentisate + O2 → 4-maleylacetoacetate + proton  (cytosol)
   Genes: VMB_RS00545 or WP_000549761.1
   Rhea 15452; KEGG R02519; MetaNetX MNXR100628

15. 3-Maleylpyruvate cis-trans-isomerase
   Maleylpyruvate ⇌ 3-Fumarylpyruvate  (cytosol)
   Genes: WP_000969328.1 or DYA86_RS09120 [WP_000005598.1]

16. prephenate dehydrogenase, EC 1.3.1.12
   Nicotinamide adenine dinucleotide + Prephenate → 3-(4-hydroxyphenyl)pyruvate + Carbon dioxide + Nicotinamide adenine dinucleotide - reduced  (cytosol)
   Genes: 671074.4.1013_10_23.peg
   MetaNetX MNXR4402

17. PrephenateNADP+ oxidoreductase(decarboxylating), EC 1.3.1.13
   Nicotinamide adenine dinucleotide phosphate + Prephenate → 3-(4-hydroxyphenyl)pyruvate + Carbon dioxide + Nicotinamide adenine dinucleotide phosphate - reduced  (cytosol)
   Genes: VMB_RS13430
   MetaNetX MNXR4403

18. ATP:[protein]-L-tyrosine O-phosphotransferase (receptor-type)
   ATP + proton + Protein tyrosine ⇌ Protein Tyrosine Phosphate + ADP  (cytosol)
   Genes: WP_000240304.1 or WP_001141131.1 or WP_000877813.1 or WP_000543863.1 or WP_000262307.1 or WP_000796040.1 or WP_001096189.1 or WP_032468673.1 or DYA86_RS13725 [WP_000288844.1] or DYA86_RS02205 [WP_000019005.1] or WP_000032310.1 or WP_000180469.1 or WP_032468837.1

Genes: 671074.4.2834.peg, WP_000486150.1, WP_001103455.1, VMB_RS10255, WP_000969345.1, VMB_RS00540, WP_000193729.1, VMB_RS05170, VMB_RS05160, VMB_RS0119785, VMB_RS05165, VMB_RS05175, VMB_RS09175, WP_005510525.1, WP_000517008.1, VMB_RS05185, VMB_RS00545, WP_000549761.1, WP_000817047.1, 671074.4.1013_10_23.peg, WP_000969328.1, DYA86_RS09120, WP_000956201.1, VMB_RS05150, VMB_RS13430, WP_000240304.1, WP_001141131.1, WP_000877813.1, WP_000543863.1, WP_000262307.1, WP_000796040.1, WP_001096189.1, WP_032468673.1, DYA86_RS13725, DYA86_RS02205, WP_000032310.1, WP_000180469.1, WP_032468837.1, WP_000760490.1, 671074.4.1102_21.peg, 671074.4.2610_20.peg, 671074.4.3102_21.peg, 671074.4.3867_21.peg, 671074.4.801_21.peg